# Cagra.4734s0006 targets

Organism: Capsella grandiflora
Source: PlantRegMap
Method: promoter motif matches that lie in conserved elements or pass the FunTFBS conservation filter

Targets with a functional binding site (FunTFBS) (34):
Cagra.0094s0001, Cagra.0110s0005, Cagra.0202s0045, Cagra.0342s0015, Cagra.0381s0006, Cagra.0402s0020, Cagra.0427s0007, Cagra.0691s0007, Cagra.0894s0013, Cagra.0894s0014, Cagra.0993s0058, Cagra.1249s0007, Cagra.1390s0004, Cagra.1504s0033, Cagra.1696s0020, Cagra.1822s0012, Cagra.2197s0020, Cagra.2369s0001, Cagra.2374s0003, Cagra.2515s0059, Cagra.2766s0005, Cagra.2920s0006, Cagra.3364s0003, Cagra.3527s0012, Cagra.3598s0019,
Cagra.3628s0007, Cagra.4031s0006, Cagra.4306s0014, Cagra.4538s0002, Cagra.4894s0031, Cagra.5641s0071, Cagra.8807s0005, Cagra.9162s0003, Cagra.9217s0030

Targets with a motif in a conserved element (129):
Cagra.0003s0034, Cagra.0004s0001, Cagra.0004s0005, Cagra.0026s0038, Cagra.0027s0003, Cagra.0068s0013, Cagra.0094s0026, Cagra.0096s0061, Cagra.0114s0013, Cagra.0133s0029, Cagra.0154s0005, Cagra.0239s0021, Cagra.0316s0007, Cagra.0352s0011, Cagra.0447s0003, Cagra.0448s0023, Cagra.0483s0087, Cagra.0487s0020, Cagra.0534s0004, Cagra.0551s0010, Cagra.0562s0044, Cagra.0566s0006, Cagra.0605s0019, Cagra.0605s0062, Cagra.0605s0065,
Cagra.0608s0006, Cagra.0701s0007, Cagra.0736s0027, Cagra.0787s0012, Cagra.0824s0042, Cagra.0824s0079, Cagra.0834s0051, Cagra.0839s0009, Cagra.0876s0032, Cagra.0876s0033, Cagra.0891s0030, Cagra.0897s0083, Cagra.0906s0017, Cagra.0917s0070, Cagra.0925s0032, Cagra.0926s0095, Cagra.0993s0083, Cagra.0998s0015, Cagra.1022s0003, Cagra.1036s0068, Cagra.1043s0039, Cagra.1060s0002, Cagra.10840s0013, Cagra.1085s0049, Cagra.1111s0013,
Cagra.11928s0001, Cagra.1195s0015, Cagra.12113s0009, Cagra.1268s0054, Cagra.12929s0003, Cagra.1301s0010, Cagra.1365s0083, Cagra.1365s0115, Cagra.1372s0034, Cagra.1443s0015, Cagra.1443s0016, Cagra.1460s0006, Cagra.1508s0041, Cagra.1561s0005, Cagra.1561s0026, Cagra.1655s0040, Cagra.1671s0164, Cagra.1671s0233, Cagra.1681s0009, Cagra.1681s0063, Cagra.1742s0039, Cagra.1884s0010, Cagra.1889s0016, Cagra.1889s0019, Cagra.1961s0100,
Cagra.2007s0041, Cagra.20943s0006, Cagra.2181s0006, Cagra.2235s0008, Cagra.2235s0028, Cagra.2236s0023, Cagra.2238s0074, Cagra.2248s0001, Cagra.2310s0014, Cagra.2350s0043, Cagra.2350s0046, Cagra.2350s0049, Cagra.2350s0065, Cagra.2350s0101, Cagra.2675s0011, Cagra.2692s0016, Cagra.2826s0006, Cagra.2848s0041, Cagra.2848s0049, Cagra.2897s0025, Cagra.2925s0029, Cagra.2935s0015, Cagra.2961s0009, Cagra.2991s0004, Cagra.3005s0003,
Cagra.3380s0002, Cagra.3474s0001, Cagra.3501s0064, Cagra.3501s0149, Cagra.3527s0019, Cagra.3527s0066, Cagra.3704s0002, Cagra.3812s0005, Cagra.3823s0021, Cagra.4003s0014, Cagra.4003s0036, Cagra.4003s0039, Cagra.4031s0045, Cagra.4205s0012, Cagra.4243s0019, Cagra.4395s0162, Cagra.4396s0008, Cagra.4396s0072, Cagra.5414s0063, Cagra.6296s0002, Cagra.6321s0001, Cagra.6369s0002, Cagra.7354s0008, Cagra.7865s0004, Cagra.8287s0001,
Cagra.8632s0007, Cagra.8986s0008, Cagra.9281s0001, Cagra.9568s0001
